Hydrogen sulfide biosynthesis in Pichia inconspicua

Class: Sulfur metabolism. Proteins placed by automatic annotation (unreviewed entries).

Sub-pathway: sulfite from sulfate
Step 1 of 3: sulfate adenylyltransferase (EC 2.7.7.4). Genes: MET3 (CANINC_000775, A0A4V4NG53)
  sulfate + ATP + H(+) = adenosine 5'-phosphosulfate + diphosphate [RHEA:18133]
Step 2 of 3: adenylyl-sulfate kinase (EC 2.7.1.25). Genes: CANINC_002088 (A0A4V4NFU5)
  adenosine 5'-phosphosulfate + ATP = 3'-phosphoadenylyl sulfate + ADP + H(+) [RHEA:24152]
